NAD(+) biosynthesis in Chitinophaga niastensis

Class: Cofactor biosynthesis. Proteins placed by automatic annotation (unreviewed entries).

Sub-pathway: iminoaspartate from L-aspartate (oxidase route)
Step 1 of 1: L-aspartate oxidase (EC 1.4.3.16). Genes: CLV51_101406 (A0A2P8HS69)
  L-aspartate + O2 = iminosuccinate + H2O2 [RHEA:25876]

Sub-pathway: nicotinate D-ribonucleotide from nicotinate
Step 1 of 1: nicotinate phosphoribosyltransferase (EC 6.3.4.21). Genes: pncB (CLV51_10873, A0A2P8HAZ2)
  5-phospho-alpha-D-ribose 1-diphosphate + nicotinate + ATP + H2O = nicotinate beta-D-ribonucleotide + ADP + phosphate + diphosphate [RHEA:36163]

Sub-pathway: quinolinate from L-kynurenine
Step 2 of 3: kynureninase (EC 3.7.1.3). Genes: kynU (CLV51_101197, A0A2P8HRL3)
  L-kynurenine + H2O = anthranilate + L-alanine + H(+) [RHEA:16813]
  3-hydroxy-L-kynurenine + H2O = 3-hydroxyanthranilate + L-alanine + H(+) [RHEA:25143]

Sub-pathway: quinolinate from iminoaspartate
Step 1 of 1: quinolinate synthase (EC 2.5.1.72). Genes: nadA (CLV51_101634, A0A2P8HSW5)
  iminosuccinate + dihydroxyacetone phosphate = quinolinate + phosphate + 2 H2O + H(+) [RHEA:25888]

Sub-pathway: nicotinate D-ribonucleotide from quinolinate
Step 1 of 1: nicotinate-nucleotide diphosphorylase (carboxylating) (EC 2.4.2.19). Genes: CLV51_101940 (A0A2P8HTU7)
  nicotinate beta-D-ribonucleotide + CO2 + diphosphate = quinolinate + 5-phospho-alpha-D-ribose 1-diphosphate + 2 H(+) [RHEA:12733]

Sub-pathway: deamido-NAD(+) from nicotinate D-ribonucleotide
Step 1 of 1: nicotinate-nucleotide adenylyltransferase (EC 2.7.7.18). Genes: nadD (CLV51_101599, A0A2P8HSR1)
  nicotinate beta-D-ribonucleotide + ATP + H(+) = deamido-NAD(+) + diphosphate [RHEA:22860]

Sub-pathway: NAD(+) from deamido-NAD(+) (L-Gln route)
Step 1 of 1: NAD(+) synthase (glutamine-hydrolyzing) (EC 6.3.5.1). Genes: nadE (CLV51_1011129, A0A2P8HUA3)
  deamido-NAD(+) + L-glutamine + ATP + H2O = L-glutamate + AMP + diphosphate + NAD(+) + H(+) [RHEA:24384]
